A KEGG organism pathway
Organism: Natrinema pellirubrum (Prokaryotes > Archaea > Methanobacteriota > Natrinema)
Derived from the reference map by orthology, which does not show that the pathway is active here.

[Reaction sequence 1 (genes listed for only part of it)]
Step 1: D-Gluconic acid => 2-Dehydro-3-deoxy-D-gluconate. D-Gluconic acid <=> 2-Dehydro-3-deoxy-D-gluconate + H2O (R01538, EC 4.2.1.140). Catalysed by gluconate/galactonate dehydratase: Natpe_2049, Natpe_2057.
Step 2: 2-Dehydro-3-deoxy-D-gluconate => 2-Dehydro-3-deoxy-6-phospho-D-gluconate. ATP + 2-Dehydro-3-deoxy-D-gluconate <=> ADP + 2-Dehydro-3-deoxy-6-phospho-D-gluconate (R01541, EC 2.7.1.178). Catalysed by 2-dehydro-3-deoxyglucono/galactono-kinase: Natpe_0712.
Step 3: 2-Dehydro-3-deoxy-6-phospho-D-gluconate <=> D-Glyceraldehyde 3-phosphate + Pyruvate. Reaction R05605. No gene is listed for this step.
Step 4: New starting compound: D-Galactonate => 2-Dehydro-3-deoxy-D-galactonate. D-Galactonate <=> 2-Dehydro-3-deoxy-D-galactonate + H2O (R03033, EC 4.2.1.140). Catalysed by gluconate/galactonate dehydratase: Natpe_2049, Natpe_2057.
Step 5: 2-Dehydro-3-deoxy-D-galactonate => 2-Dehydro-3-deoxy-6-phospho-D-galactonate. Reaction R03387. No gene is listed for this step.
Step 6: 2-Dehydro-3-deoxy-6-phospho-D-galactonate => D-Glyceraldehyde 3-phosphate. Reaction R01064. No gene is listed for this step.
Step 7: D-Glyceraldehyde 3-phosphate => 3-Phospho-D-glycerate. D-Glyceraldehyde 3-phosphate + NADP+ + H2O <=> 3-Phospho-D-glycerate + NADPH + H+ (R01058, EC 1.2.1.90). Catalysed by glyceraldehyde-3-phosphate dehydrogenase [NAD(P)+]: Natpe_2432. Alternatively: D-Glyceraldehyde 3-phosphate + NAD+ + H2O <=> 3-Phospho-D-glycerate + NADH + H+ (R10860, EC 1.2.1.90). Catalysed by glyceraldehyde-3-phosphate dehydrogenase [NAD(P)+]: Natpe_2432.

[Reaction sequence 2 (genes listed for only part of it)]
Step 1: beta-D-Glucose 6-phosphate => D-Glucono-1,5-lactone 6-phosphate. beta-D-Glucose 6-phosphate + NAD+ <=> D-Glucono-1,5-lactone 6-phosphate + NADH + H+ (R10907, EC 1.1.1.388). Catalysed by NAD+ dependent glucose-6-phosphate dehydrogenase: Natpe_3416.
Step 2: D-Glucono-1,5-lactone 6-phosphate => 6-Phospho-D-gluconate. Reaction R02035. No gene is listed for this step.
Step 3: 6-Phospho-D-gluconate => D-Ribulose 5-phosphate. 6-Phospho-D-gluconate + NADP+ <=> D-Ribulose 5-phosphate + CO2 + NADPH + H+ (R01528, EC 1.1.1.44). Catalysed by 6-phosphogluconate dehydrogenase: Natpe_0511. Alternatively: 6-Phospho-D-gluconate + NAD+ <=> D-Ribulose 5-phosphate + CO2 + NADH + H+ (R10221, EC 1.1.1.343). Catalysed by 6-phosphogluconate dehydrogenase: Natpe_0511.

[Further reactions]
D-Ribulose 5-phosphate <=> D-Ribose 5-phosphate. D-Ribose 5-phosphate <=> D-Ribulose 5-phosphate (R01056, EC 5.3.1.6). Catalysed by ribose 5-phosphate isomerase A: Natpe_3850.
D-Fructose 6-phosphate <=> alpha-D-Glucose 6-phosphate. alpha-D-Glucose 6-phosphate <=> D-Fructose 6-phosphate (R13199, EC 5.3.1.9). Catalysed by glucose-6-phosphate isomerase: Natpe_3333.
alpha-D-Glucose 6-phosphate <=> beta-D-Glucose 6-phosphate (R02739, EC 5.3.1.9). Catalysed by glucose-6-phosphate isomerase: Natpe_3333.
D-Fructose 1,6-bisphosphate <=> D-Glyceraldehyde 3-phosphate. D-Fructose 1,6-bisphosphate <=> Glycerone phosphate + D-Glyceraldehyde 3-phosphate (R01068, EC 4.1.2.13). Catalysed by fructose-bisphosphate aldolase, class I: Natpe_2864; fructose-bisphosphate aldolase / 2-amino-3,7-dideoxy-D-threo-hept-6-ulosonate synthase: Natpe_3297.
D-Ribose 5-phosphate <=> 5-Phospho-alpha-D-ribose 1-diphosphate. ATP + D-Ribose 5-phosphate <=> AMP + 5-Phospho-alpha-D-ribose 1-diphosphate (R01049, EC 2.7.6.1). Catalysed by ribose-phosphate pyrophosphokinase: Natpe_0079.
D-Glyceraldehyde => D-Glycerate. D-Glyceraldehyde + H2O + Oxidized ferredoxin <=> D-Glycerate + H+ + Reduced ferredoxin (R08571, EC 1.2.7.5). Catalysed by aldehyde:ferredoxin oxidoreductase: Natpe_2115, Natpe_3174, Natpe_3597.
D-Fructose 1,6-bisphosphate => D-Fructose 6-phosphate. D-Fructose 1,6-bisphosphate + H2O <=> D-Fructose 6-phosphate + Orthophosphate (R00762, EC 3.1.3.11). Catalysed by fructose-1,6-bisphosphatase I: Natpe_2865.
alpha-D-Glucose 6-phosphate <=> beta-D-Fructose 6-phosphate (R02740, EC 5.3.1.9). Catalysed by glucose-6-phosphate isomerase: Natpe_3333.
D-Glycerate => 2-Phospho-D-glycerate. D-Glycerate + ATP <=> 2-Phospho-D-glycerate + ADP (R08572, EC 2.7.1.165). Catalysed by glycerate 2-kinase: Natpe_3209.
D-Glucose => D-Glucono-1,5-lactone. D-Glucose + Quinone <=> D-Glucono-1,5-lactone + Hydroquinone (R00305, EC 1.1.5.9). Catalysed by glucose dehydrogenase: Natpe_0744.
alpha-D-Ribose 1-phosphate <=> D-Ribose 5-phosphate (R01057, EC 5.4.2.2, 5.4.2.7). Catalysed by phosphomannomutase / phosphoglucomutase: Natpe_0082; phosphopentomutase: Natpe_1218.
2-Deoxy-D-ribose 1-phosphate <=> 2-Deoxy-D-ribose 5-phosphate (R02749, EC 5.4.2.7). Catalysed by phosphopentomutase: Natpe_1218.
2-Deoxy-D-ribose 5-phosphate <=> D-Glyceraldehyde 3-phosphate. 2-Deoxy-D-ribose 5-phosphate <=> D-Glyceraldehyde 3-phosphate + Acetaldehyde (R01066, EC 4.1.2.4). Catalysed by deoxyribose-phosphate aldolase: Natpe_3332.
D-Ribose 1,5-bisphosphate <=> D-Ribulose 1,5-bisphosphate (R10555, EC 5.3.1.29). Catalysed by ribose 1,5-bisphosphate isomerase: Natpe_0259, Natpe_3491.
alpha-D-Ribose 1-phosphate => D-Ribose 1,5-bisphosphate. alpha-D-Ribose 1-phosphate + ATP <=> D-Ribose 1,5-bisphosphate + ADP (R13089, EC 2.7.1.239). Catalysed by alpha-D-ribose-1-phosphate 5-kinase (ATP): Natpe_3489.

[Other genes on the map]
Natpe_1643: theronine dehydrogenase-like Zn-dependent dehydrogenase [K22969; EC 1.1.1.47]

Name of this pathway: Pentose phosphate pathway - Natrinema pellirubrum
KEGG pathway npe00030
Class: Metabolism > Carbohydrate metabolism

[Modules complete in this genome]
PRPP biosynthesis, ribose-5P => PRPP (M00005)
Pentose bisphosphate pathway (nucleoside degradation), archaea, nucleoside/NMP => 3-PGA/glycerone phosphate (M00968)
